# AMPK signaling pathway - Sorex araneus (European shrew)
KEGG pathway sara04152
Organism: Sorex araneus (European shrew) (Eukaryotes > Animals > Mammals > Eulipotyphla)
The steps and any description are KEGG's general ones. This genome's genes are matched to them by orthology.
Class: Environmental Information Processing > Signal transduction

Interactions and regulation (reference wiring, genes placed by orthology):
* Key: -> activation, -| inhibition, => induced expression, =| repressed expression, --- binding, -+- dissociation, ..> indirect effect, -/- lost interaction, ... state change.
* beta-D-Fructose 2,6-bisphosphate -> PFKM/PFKL/PFKP
* beta-D-Fructose 2,6-bisphosphate -| FBP1/101553579 [FBP]
* HNF4A => G6PC1/G6PC3/G6PC2; PCK1/PCK2
* LEP -> LEPR
* MAP3K7 -> PRKAA1 group (PRKAA1, PRKAA2, PRKAB1, PRKAB2, PRKAG2, PRKAG3, PRKAG1) (phosphorylation)
* PRKAA1 group -| ELAVL1
* PRKAA1 group -> PFKFB2/PFKFB3/PFKFB4; EEF2K; PPARGC1A; the complex of TSC1 + TSC2 (phosphorylation)
* PRKAA1 group -| CRTC2; GYS2/GYS1; LIPE; HMGCR; ACACB; ACACA; MTOR/RPTOR/AKT1S1; TBC1D1; CFTR (phosphorylation)
* PRKAA1 group -> CD36/101545905 [CD36] (indirect effect)
* PRKAA1 group -| SREBF1 (indirect effect)
* CRTC2 => PCK1/PCK2; PPARGC1A
* EEF2K -| EEF2
* ELAVL1 -> CCND1; CCNA1/CCNA2
* PPARGC1A ... PPARGC1A
* PPARGC1A => SLC2A4
* TBC1D1 -| RAB2A group (RAB2A, RAB8A, RAB10, RAB11B, RAB14, 101541150 [RAB2A])
* RAB2A group -> SLC2A4
* SREBF1 => FASN/101539044 [FASN]; ACACA; SCD5/SCD
* the complex of TSC1 + TSC2 -| RHEB
* RHEB -> MTOR/RPTOR/AKT1S1
* MTOR/RPTOR/AKT1S1 -> RPS6KB2/RPS6KB1; PPARG
* MTOR/RPTOR/AKT1S1 -| EIF4EBP1; ULK1
* CREB1 group (CREB1, CREB3L3, CREB3L1, CREB3, CREB3L4, CREB3L2, CREB5) --- CRTC2
* ADIPOQ -> ADIPOR1/ADIPOR2
* ADIPOR1/ADIPOR2 -> Calcium cation (indirect effect)
* Calcium cation -> CAMKK2
* CAMKK2 -> PRKAA1 group (phosphorylation)
* ADRA1A -> PRKAA1 group (indirect effect)
* the complex of STRADA/STRADB + CAB39L/CAB39 + STK11 -> PRKAA1 group (phosphorylation)
* NAD+ -> SIRT1
* FOXO1/FOXO3 ... FOXO1/FOXO3
* CIDEA -| PRKAA1 group
* Malonyl-CoA -| CPT1A/CPT1B/CPT1C
* IGF1 -> IGF1R
* IGF1R -> IRS1 group (IRS1, IRS2, IRS4, 101548071 [IRS3])
* IRS1 group -> PIK3CB group (PIK3CB, PIK3CD, PIK3CA, PIK3R2, PIK3R1, PIK3R3)
* PIK3CB group -> Phosphatidylinositol-3,4,5-trisphosphate
* Phosphatidylinositol-3,4,5-trisphosphate -> PDPK1/101538779 [PDPK1]
* PDPK1/101538779 [PDPK1] -> AKT1/AKT3/AKT2 (phosphorylation)
* AKT1/AKT3/AKT2 -| the complex of TSC1 + TSC2
* INS/101551461 [INS] -> INSR
* INSR -> IRS1 group

Genes:
* HMGCR (101539442): hydroxymethylglutaryl-CoA reductase (NADPH) [K00021; EC 1.1.1.34]
* SCD5 (101540572): stearoyl-CoA desaturase 5 [K00507; EC 1.14.19.1]
* SCD (101544988): acyl-CoA desaturase [K00507; EC 1.14.19.1]
* FASN (101537514): fatty acid synthase [K00665; EC 2.3.1.85]
* 101539044: fatty acid synthase-like [K00665; EC 2.3.1.85]
* GYS2 (101537735): glycogen [starch] synthase, liver [K00693; EC 2.4.1.11]
* GYS1 (101541824): glycogen [starch] synthase, muscle isoform X1 [K00693; EC 2.4.1.11]
* PFKM (101537732): ATP-dependent 6-phosphofructokinase, muscle type [K00850; EC 2.7.1.11]
* PFKL (101539745): ATP-dependent 6-phosphofructokinase, liver type [K00850; EC 2.7.1.11]
* PFKP (101544635): ATP-dependent 6-phosphofructokinase, platelet type [K00850; EC 2.7.1.11]
* PIK3CB (101542917): phosphatidylinositol 4,5-bisphosphate 3-kinase catalytic subunit beta isoform isoform X1 [K00922; EC 2.7.1.153]
* PIK3CD (101548304): phosphatidylinositol 4,5-bisphosphate 3-kinase catalytic subunit delta isoform [K00922; EC 2.7.1.153]
* PIK3CA (101556597): phosphatidylinositol 4,5-bisphosphate 3-kinase catalytic subunit alpha isoform [K00922; EC 2.7.1.153]
* G6PC1 (101538185): glucose-6-phosphatase [K01084; EC 3.1.3.9]
* G6PC3 (101542369): glucose-6-phosphatase 3 [K01084; EC 3.1.3.9]
* G6PC2 (101552141): glucose-6-phosphatase 2 isoform X1 [K01084; EC 3.1.3.9]
* PFKFB3 (101546878): 6-phosphofructo-2-kinase / fructose-2,6-biphosphatase 3 [K01103; EC 2.7.1.105, 3.1.3.46]
* PCK1 (101538679): phosphoenolpyruvate carboxykinase, cytosolic [GTP] [K01596; EC 4.1.1.32]
* PCK2 (101544421): phosphoenolpyruvate carboxykinase [GTP], mitochondrial [K01596; EC 4.1.1.32]
* ACACB (101546832): acetyl-CoA carboxylase 2 [K01946; EC 6.4.1.2, 6.3.4.14, 2.1.3.15]
* PIK3R2 (101540938): phosphatidylinositol 3-kinase regulatory subunit beta [K02649]
* PIK3R1 (101541868): phosphatidylinositol 3-kinase regulatory subunit alpha isoform X1 [K02649]
* PIK3R3 (101547106): phosphatidylinositol 3-kinase regulatory subunit gamma isoform X1 [K02649]
* EEF2 (101555590): elongation factor 2 [K03234]
* PPP2R1A (101557020): serine/threonine-protein phosphatase 2A 65 kDa regulatory subunit A alpha isoform [K03456]
* PPP2R1B (101558490): serine/threonine-protein phosphatase 2A 65 kDa regulatory subunit A beta isoform [K03456]
* 101553579: LOW QUALITY PROTEIN: fructose-1,6-bisphosphatase isozyme 2 [K03841; EC 3.1.3.11]
* FBP1 (101557935): fructose-1,6-bisphosphatase 1 [K03841; EC 3.1.3.11]
* ADRA1A (101540947): alpha-1A adrenergic receptor [K04135]
* PPP2R2B (101538755): serine/threonine-protein phosphatase 2A 55 kDa regulatory subunit B beta isoform [K04354]
* PPP2R2C (101539891): protein phosphatase 2, regulatory subunit B, gamma [K04354]
* PPP2R2A (101542532): serine/threonine-protein phosphatase 2A 55 kDa regulatory subunit B alpha isoform isoform X1 [K04354]
* 101544934: serine/threonine-protein phosphatase 2A 55 kDa regulatory subunit B beta isoform-like [K04354]
* PPP2R2D (101545349): serine/threonine-protein phosphatase 2A 55 kDa regulatory subunit B delta isoform [K04354]
* PPP2CB (101550757): serine/threonine-protein phosphatase 2A catalytic subunit beta isoform [K04382; EC 3.1.3.16]
* PPP2CA (101558333): serine/threonine-protein phosphatase 2A catalytic subunit alpha isoform [K04382; EC 3.1.3.16]
* 101558753: serine/threonine-protein phosphatase PP1 isozyme 2-like [K04382; EC 3.1.3.16]
* MAP3K7 (101546102): mitogen-activated protein kinase kinase kinase 7 isoform X1 [K04427; EC 2.7.11.25]
* AKT1 (101543096): RAC-alpha serine/threonine-protein kinase isoform X1 [K04456; EC 2.7.11.1]
* AKT3 (101543371): RAC-gamma serine/threonine-protein kinase isoform X1 [K04456; EC 2.7.11.1]
* AKT2 (101559009): RAC-beta serine/threonine-protein kinase isoform X2 [K04456; EC 2.7.11.1]
* CCND1 (101555422): G1/S-specific cyclin-D1 [K04503]
* INS (101545195): insulin [K04526]
* 101551461: insulin [K04526]
* INSR (101540495): insulin receptor [K04527; EC 2.7.10.1]
* RPS6KB2 (101550456): ribosomal protein S6 kinase beta-2 [K04688; EC 2.7.11.1]
* RPS6KB1 (101553684): ribosomal protein S6 kinase beta-1 isoform X1 [K04688; EC 2.7.11.1]
* CFTR (101556770): cystic fibrosis transmembrane conductance regulator [K05031; EC 5.6.1.6]
* LEPR (101541601): leptin receptor [K05062]
* IGF1R (101549049): insulin-like growth factor 1 receptor [K05087; EC 2.7.10.1]
* LEP (101544607): leptin [K05424]
* IGF1 (101554190): insulin-like growth factor I isoform X4 [K05459]
* CREB1 (101552417): cyclic AMP-responsive element-binding protein 1 isoform X1 [K05870]
* 101545905: platelet glycoprotein 4-like [K06259]
* CD36 (101546427): platelet glycoprotein 4-like isoform X1 [K06259]
* 101538779: 3-phosphoinositide-dependent protein kinase 1-like [K06276; EC 2.7.11.1]
* PDPK1 (101540891): 3-phosphoinositide-dependent protein kinase 1 [K06276; EC 2.7.11.1]
* CCNA1 (101553498): cyclin-A1 [K06627]
* CCNA2 (101556698): cyclin-A2 [K06627]
* IRS2 (101552515): insulin receptor substrate 2 [K07187]
* LIPE (101540265): hormone-sensitive lipase [K07188; EC 3.1.1.79]
* SLC2A4 (101542477): solute carrier family 2, facilitated glucose transporter member 4 isoform X2 [K07191]
* SREBF1 (101547872): sterol regulatory element-binding protein 1 [K07197]
* PRKAA1 (101542481): 5'-AMP-activated protein kinase catalytic subunit alpha-1 [K07198; EC 2.7.11.31]
* PRKAA2 (101550327): 5'-AMP-activated protein kinase catalytic subunit alpha-2 [K07198; EC 2.7.11.31]
* PRKAB1 (101541971): 5'-AMP-activated protein kinase subunit beta-1 [K07199]
* PRKAB2 (101551786): 5'-AMP-activated protein kinase subunit beta-2 [K07199]
* PRKAG2 (101537509): 5'-AMP-activated protein kinase subunit gamma-2 [K07200]
* PRKAG3 (101541203): 5'-AMP-activated protein kinase subunit gamma-3 [K07200]
* PRKAG1 (101556652): 5'-AMP-activated protein kinase subunit gamma-1 isoform X1 [K07200]
* FOXO1 (101557018): forkhead box protein O1 [K07201]
* PPARGC1A (101537912): peroxisome proliferator-activated receptor gamma coactivator 1-alpha isoform X1 [K07202]
* MTOR (101554656): LOW QUALITY PROTEIN: serine/threonine-protein kinase mTOR [K07203; EC 2.7.11.1]
* RPTOR (101546856): regulatory-associated protein of mTOR [K07204]
* EIF4EBP1 (101546455): eukaryotic translation initiation factor 4E-binding protein 1 [K07205]
* TSC1 (101554144): hamartin isoform X1 [K07206]
* TSC2 (101543551): tuberin isoform X1 [K07207]
* RHEB (101549145): GTP-binding protein Rheb [K07208]
* HNF4A (101554585): hepatocyte nuclear factor 4-alpha isoform X1 [K07292]
* ADIPOQ (101540614): adiponectin [K07296]
* ADIPOR1 (101558973): adiponectin receptor protein 1 [K07297]
* ADIPOR2 (101559294): adiponectin receptor protein 2 [K07297]
* STK11 (101538651): serine/threonine-protein kinase STK11 [K07298; EC 2.7.11.1]
* CAMKK2 (101546726): calcium/calmodulin-dependent protein kinase kinase 2 [K07359; EC 2.7.11.17]
* 101541150: ras-related protein Rab-2-like [K07877]
* RAB2A (101544923): ras-related protein Rab-2A isoform X1 [K07877]
* RAB14 (101551089): LOW QUALITY PROTEIN: ras-related protein Rab-14 [K07881]
* RAB8A (101545437): ras-related protein Rab-8A [K07901]
* RAB10 (101553903): ras-related protein Rab-10 [K07903]
* RAB11B (101552830): ras-related protein Rab-11B [K07905]
* STRADA (101555224): STE20-related kinase adapter protein alpha [K08271]
* CAB39L (101544239): calcium binding protein 39 [K08272]
* CAB39 (101553348): calcium binding protein 39 [K08272]
* EEF2K (101545834): elongation factor 2 kinase [K08292; EC 2.7.11.20]
* PPARG (101544894): peroxisome proliferator-activated receptor gamma isoform X1 [K08530]
* CPT1A (101556388): carnitine O-palmitoyltransferase 1, liver isoform [K08765; EC 2.3.1.21]
* CREB5 (101554016): cyclic AMP-responsive element-binding protein 5 [K09047]
* CREB3L3 (101538215): cyclic AMP-responsive element-binding protein 3-like protein 3 [K09048]
* CREB3L1 (101542980): cyclic AMP-responsive element-binding protein 3-like protein 1 [K09048]
* CREB3 (101543170): LOW QUALITY PROTEIN: cyclic AMP-responsive element-binding protein 3 [K09048]
* CREB3L4 (101553377): cyclic AMP-responsive element-binding protein 3-like protein 4 [K09048]
* CREB3L2 (101554214): cyclic AMP-responsive element-binding protein 3-like protein 2 [K09048]
* FOXO3 (101556693): forkhead box protein O3 isoform X1 [K09408]
* ACACA (101550416): acetyl-CoA carboxylase 1 isoform X1 [K11262; EC 6.4.1.2, 6.3.4.14, 2.1.3.15]
* SIRT1 (101541735): NAD-dependent protein deacetylase sirtuin-1 isoform X1 [K11411; EC 2.3.1.286]
* PPP2R3A (101547290): serine/threonine-protein phosphatase 2A regulatory subunit B'' subunit alpha isoform X1 [K11583]
* PPP2R3C (101556548): serine/threonine-protein phosphatase 2A regulatory subunit B'' subunit gamma isoform X1 [K11583]
* PPP2R5C (101537802): serine/threonine-protein phosphatase 2A 56 kDa regulatory subunit gamma isoform [K11584]
* PPP2R5B (101538936): serine/threonine-protein phosphatase 2A 56 kDa regulatory subunit beta isoform [K11584]
* PPP2R5D (101543373): serine/threonine-protein phosphatase 2A 56 kDa regulatory subunit delta isoform isoform X2 [K11584]
* PPP2R5A (101556089): serine/threonine-protein phosphatase 2A 56 kDa regulatory subunit alpha isoform [K11584]
* PPP2R5E (101559149): serine/threonine-protein phosphatase 2A 56 kDa regulatory subunit epsilon isoform isoform X1 [K11584]
* ELAVL1 (101553802): ELAV-like protein 1 [K13088]
* IRS1 (101542323): insulin receptor substrate 1 [K16172]
* AKT1S1 (101549680): proline-rich AKT1 substrate 1 [K16184]
* CRTC2 (101548618): CREB-regulated transcription coactivator 2 [K16333]
* 101548071: insulin receptor substrate 1-like [K17445]
* IRS4 (101540547): insulin receptor substrate 4 isoform X1 [K17446]
* STRADB (101543611): STE20-related kinase adapter protein beta [K17532]
* TBC1D1 (101549892): LOW QUALITY PROTEIN: TBC1 domain family member 1 [K18341]
* PFKFB2 (101543596): 6-phosphofructo-2-kinase / fructose-2,6-biphosphatase 2 [K19029; EC 2.7.1.105, 3.1.3.46]
* PFKFB4 (101549216): 6-phosphofructo-2-kinase / fructose-2,6-biphosphatase 4 [K19030; EC 2.7.1.105, 3.1.3.46]
* CPT1B (101547962): carnitine O-palmitoyltransferase 1, muscle isoform [K19523; EC 2.3.1.21]
* CPT1C (101543436): carnitine O-palmitoyltransferase 1, brain isoform [K19524; EC 2.3.1.21]
* ULK1 (101550164): serine/threonine-protein kinase ULK1 [K21357; EC 2.7.11.1]
* CIDEA (101545874): cell death activator CIDE-A [K25893]
